Isopentenyl diphosphate biosynthesis via DXP pathway in Kocuria soli

Class: Isoprenoid biosynthesis. Proteins placed by automatic annotation (unreviewed entries).

Sub-pathway: isopentenyl diphosphate from 1-deoxy-D-xylulose 5-phosphate
Step 1 of 6: 1-deoxy-D-xylulose-5-phosphate reductoisomerase (EC 1.1.1.267). Genes: dxr (EDL96_09710, A0A3N3ZNR6)
  2-C-methyl-D-erythritol 4-phosphate + NADP(+) = 1-deoxy-D-xylulose 5-phosphate + NADPH + H(+) [RHEA:13717]
Step 2 of 6: 2-C-methyl-D-erythritol 4-phosphate cytidylyltransferase (EC 2.7.7.60). Genes: ispD (EDL96_11195, A0A3N4A8Y6)
  2-C-methyl-D-erythritol 4-phosphate + CTP + H(+) = 4-CDP-2-C-methyl-D-erythritol + diphosphate [RHEA:13429]
Step 3 of 6: 4-(cytidine 5'-diphospho)-2-C-methyl-D-erythritol kinase (EC 2.7.1.148). Genes: ispE (EDL96_06780, A0A3N3ZTQ6)
  4-CDP-2-C-methyl-D-erythritol + ATP = 4-CDP-2-C-methyl-D-erythritol 2-phosphate + ADP + H(+) [RHEA:18437]
Step 4 of 6: 2-C-methyl-D-erythritol 2,4-cyclodiphosphate synthase (EC 4.6.1.12). Genes: ispF (EDL96_11190, A0A3N3ZMT1)
  4-CDP-2-C-methyl-D-erythritol 2-phosphate = 2-C-methyl-D-erythritol 2,4-cyclic diphosphate + CMP [RHEA:23864]
Step 5 of 6: (E)-4-hydroxy-3-methylbut-2-enyl-diphosphate synthase (flavodoxin) (EC 1.17.7.3). Genes: ispG (EDL96_09745, A0A3N3ZVL9)
  (2E)-4-hydroxy-3-methylbut-2-enyl diphosphate + oxidized [flavodoxin] + H2O + 2 H(+) = 2-C-methyl-D-erythritol 2,4-cyclic diphosphate + reduced [flavodoxin] [RHEA:43604]
Step 6 of 6: 4-hydroxy-3-methylbut-2-enyl diphosphate reductase (EC 1.17.7.4). Genes: ispH (EDL96_06495, A0A3N3ZXY6)
  isopentenyl diphosphate + 2 oxidized [2Fe-2S]-[ferredoxin] + H2O = (2E)-4-hydroxy-3-methylbut-2-enyl diphosphate + 2 reduced [2Fe-2S]-[ferredoxin] + 2 H(+) [RHEA:24488]
  dimethylallyl diphosphate + 2 oxidized [2Fe-2S]-[ferredoxin] + H2O = (2E)-4-hydroxy-3-methylbut-2-enyl diphosphate + 2 reduced [2Fe-2S]-[ferredoxin] + 2 H(+) [RHEA:24825]
